One subsystem of EMBL GEMs Cruoricaptor ignavus DSM 25479, a genome-scale metabolic model of Cruoricaptor ignavus DSM 25479: 12 reactions and 10 genes.
The model file names no subsystems; reactions are grouped by the subsystem or pathway that their identifiers have in BiGG, VMH, KEGG or MetaCyc, so a group may be only a fragment of its pathway.

- 2-Amino-4-hydroxy-6-(erythro-1,2,3-trihydroxypropyl)dihydropteridine triphosphate + 3 H2O → Dihydroneopterin + 2 H+ + 3 Phosphate in the cytosol. Alkaline phosphatase  Dihydroneopterin (EC 3.1.3.1), encoded by WP_073180203.1 or WP_083541210.1.
- ATP + Formate + 5,6,7,8-Tetrahydrofolate → 10-Formyltetrahydrofolate + ADP + Phosphate in the cytosol. Formate-tetrahydrofolate ligase (EC 6.3.4.3), encoded by WP_073179380.1.
- H2O + 5,10-Methenyltetrahydrofolate ⇌ 10-Formyltetrahydrofolate + H+ in the cytosol. Methenyltetrahydrofolate cyclohydrolase (EC 3.5.4.9), encoded by WP_073177783.1 or WP_073179380.1.
- Glycolaldehyde + H2O + Nicotinamide adenine dinucleotide → Glycolate + 2 H+ + Nicotinamide adenine dinucleotide - reduced in the cytosol. Glycolaldehyde dehydrogenase (EC 1.2.1.21), no gene assigned.
- ATP + 2 Amino 4 hydroxy 6 hydroxymethyl 7 8 dihydropteridine → AMP + H+ + 2 Amino 4 hydroxy 6 hydroxymethyl 7 8 dihydropteridine diphosphate in the cytosol. 2-amino-4-hydroxy-6-hydroxymethyldihydropteridine diphosphokinase, encoded by WP_073177390.1.
- 4-Aminobenzoate + 2 Amino 4 hydroxy 6 hydroxymethyl 7 8 dihydropteridine diphosphate → Dihydropteroate + Diphosphate in the cytosol. Dihydropteroate synthase (EC 2.5.1.15), encoded by WP_073180123.1.
- 5,10-Methylenetetrahydrofolate + Nicotinamide adenine dinucleotide phosphate ⇌ 5,10-Methenyltetrahydrofolate + Nicotinamide adenine dinucleotide phosphate - reduced in the cytosol. Methylenetetrahydrofolate dehydrogenase (NADP) (EC 1.5.1.5), encoded by WP_073177783.1.
- H2O + 5,10-Methenyltetrahydrofolate → 5-Formyltetrahydrofolate + H+ in the cytosol. Tetrahydrofolate aminomethyltransferase (EC 2.1.2.10), encoded by WP_073179753.1.
- 5-Formyltetrahydrofolate + H+ → H2O + 5,10-Methenyltetrahydrofolate in the cytosol. Aminomethyltransferase (EC 2.1.2.10), encoded by WP_083541113.1.
- 2 H+ + 5,10-Methylenetetrahydrofolate + Nicotinamide adenine dinucleotide phosphate - reduced → 5-Methyltetrahydrofolate + Nicotinamide adenine dinucleotide phosphate in the cytosol. 5 10 methylenetetrahydrofolatereductase  NADPH (EC 1.5.1.20), encoded by WP_073177532.1.
- 7,8-Dihydrofolate + Nicotinamide adenine dinucleotide phosphate ⇌ Nicotinamide adenine dinucleotide phosphate - reduced + Folate in the cytosol. Dihydrofolate reductase, encoded by WP_073177295.1.
- Nicotinamide adenine dinucleotide phosphate - reduced + Folate → 7,8-Dihydrofolate + Nicotinamide adenine dinucleotide phosphate in the cytosol. Folate reductase (EC 1.5.1.3), encoded by WP_073177295.1.

Subsystem: Folate Metabolism